Coenzyme A biosynthesis in Enterococcus rotai

Class: Cofactor biosynthesis. Proteins placed by automatic annotation (unreviewed entries).

Sub-pathway: CoA from (R)-pantothenate
Step 1 of 5: pantothenate kinase (EC 2.7.1.33). Genes: coaA (ATZ35_03500, A0A0U2VSA8)
  (R)-pantothenate + ATP = (R)-4'-phosphopantothenate + ADP + H(+) [RHEA:16373]
Step 4 of 5: pantetheine-phosphate adenylyltransferase (EC 2.7.7.3). Genes: coaD (ATZ35_14210, A0A0U2NT13)
  (R)-4'-phosphopantetheine + ATP + H(+) = 3'-dephospho-CoA + diphosphate [RHEA:19801]
Step 5 of 5: dephospho-CoA kinase (EC 2.7.1.24). Genes: coaE (ATZ35_14630, A0A0U2VVI0)
  3'-dephospho-CoA + ATP = ADP + CoA + H(+) [RHEA:18245]
